Organism: Capsicum annuum
Source: MapMan bin assignment (PLAZA 5.0)

Genes assigned to this bin (6):
CAN.G1134.9, CAN.G1134.6, CAN.G497.76, CAN.G1134.7, CAN.G532.13, CAN.G1.34

MapMan bin: Cellular respiration > glycolysis > cytosolic glycolysis > phosphoglycerate mutase
Identifier: 2.1.1.6
Parent bin: Cellular respiration > glycolysis > cytosolic glycolysis
